Organism: Sorghum bicolor
Source: MapMan bin assignment (PLAZA 5.0)

Genes assigned to this bin (1):
- LOC8066872 (putative septum site-determining protein minD homolog, chloroplastic)

MapMan bin: Cell cycle organisation > organelle division > plastid division > FtsZ ring placement > assembly factor (MinD)
Identifier: 13.6.1.2.1
Parent bin: Cell cycle organisation > organelle division > plastid division > FtsZ ring placement
